Flagellar assembly - Lacunimicrobium album
KEGG pathway lalu02040
Organism: Lacunimicrobium album (Prokaryotes > Bacteria > Planctomycetota > Lacunimicrobium)
The steps and any description are KEGG's general ones. This genome's genes are matched to them by orthology.
Only part of this genome's gene assignments is listed here.
Class: Cellular Processes > Cell motility

## Genes
- rpoN (SH248x_001771): RNA polymerase sigma-54 factor [K03092]
